Pathway: Aminoacyl-tRNA biosynthesis - Stenotrophomonas sp. KCTC 12332
KEGG pathway stek00970
Organism: Stenotrophomonas sp. KCTC 12332 (Prokaryotes > Bacteria > other Gammaproteobacteria > Stenotrophomonas)
The steps and any description are KEGG's general ones. This genome's genes are matched to them by orthology.
Class: Genetic Information Processing > Translation

Reactions
L-Tyrosine => L-Tyrosyl-tRNA(Tyr). ATP + L-Tyrosine + tRNA(Tyr) <=> AMP + Diphosphate + L-Tyrosyl-tRNA(Tyr) (R02918, EC 6.1.1.1). Catalysed by tyrosyl-tRNA synthetase: AXG53_07840.
L-Alanine => L-Alanyl-tRNA. ATP + L-Alanine + tRNA(Ala) <=> AMP + Diphosphate + L-Alanyl-tRNA (R03038, EC 6.1.1.7). Catalysed by alanyl-tRNA synthetase: AXG53_10245.
L-Arginine => L-Arginyl-tRNA(Arg). ATP + L-Arginine + tRNA(Arg) <=> AMP + Diphosphate + L-Arginyl-tRNA(Arg) (R03646, EC 6.1.1.19). Catalysed by arginyl-tRNA synthetase: argS (AXG53_07925).
L-Asparagine => L-Asparaginyl-tRNA(Asn). ATP + L-Asparagine + tRNA(Asn) <=> AMP + Diphosphate + L-Asparaginyl-tRNA(Asn) (R03648, EC 6.1.1.22). Catalysed by asparaginyl-tRNA synthetase: AXG53_01260.
L-Cysteine => L-Cysteinyl-tRNA(Cys). ATP + L-Cysteine + tRNA(Cys) <=> AMP + Diphosphate + L-Cysteinyl-tRNA(Cys) (R03650, EC 6.1.1.16). Catalysed by cysteinyl-tRNA synthetase: AXG53_02280.
L-Glutamine => Glutaminyl-tRNA. ATP + L-Glutamine + tRNA(Gln) <=> AMP + Diphosphate + Glutaminyl-tRNA (R03652, EC 6.1.1.18). Catalysed by glutaminyl-tRNA synthetase: AXG53_13890.
Glycine => Glycyl-tRNA(Gly). ATP + Glycine + tRNA(Gly) <=> AMP + Diphosphate + Glycyl-tRNA(Gly) (R03654, EC 6.1.1.14). Catalysed by glycyl-tRNA synthetase alpha chain: AXG53_17395; glycyl-tRNA synthetase beta chain: AXG53_17385.
L-Histidine => L-Histidyl-tRNA(His). ATP + L-Histidine + tRNA(His) <=> AMP + Diphosphate + L-Histidyl-tRNA(His) (R03655, EC 6.1.1.21). Catalysed by histidyl-tRNA synthetase: AXG53_09530.
L-Isoleucine => L-Isoleucyl-tRNA(Ile). ATP + L-Isoleucine + tRNA(Ile) <=> AMP + Diphosphate + L-Isoleucyl-tRNA(Ile) (R03656, EC 6.1.1.5). Catalysed by isoleucyl-tRNA synthetase: AXG53_03760.
L-Leucine => L-Leucyl-tRNA. ATP + L-Leucine + tRNA(Leu) <=> AMP + Diphosphate + L-Leucyl-tRNA (R03657, EC 6.1.1.4). Catalysed by leucyl-tRNA synthetase: leuS (AXG53_11070).
L-Lysine => L-Lysyl-tRNA. ATP + L-Lysine + tRNA(Lys) <=> AMP + Diphosphate + L-Lysyl-tRNA (R03658, EC 6.1.1.6). Catalysed by lysyl-tRNA synthetase, class II: AXG53_01115.
L-Methionine => L-Methionyl-tRNA. ATP + L-Methionine + tRNA(Met) <=> AMP + Diphosphate + L-Methionyl-tRNA (R03659, EC 6.1.1.10). Catalysed by methionyl-tRNA synthetase: AXG53_11220.
L-Methionyl-tRNA + 10-Formyltetrahydrofolate <=> Tetrahydrofolate + N-Formylmethionyl-tRNA (R03940, EC 2.1.2.9). Catalysed by methionyl-tRNA formyltransferase: AXG53_07475.
L-Phenylalanine => L-Phenylalanyl-tRNA(Phe). ATP + L-Phenylalanine + tRNA(Phe) <=> AMP + Diphosphate + L-Phenylalanyl-tRNA(Phe) (R03660, EC 6.1.1.20). Catalysed by phenylalanyl-tRNA synthetase alpha chain: AXG53_02625; phenylalanyl-tRNA synthetase beta chain: AXG53_02620.
L-Proline => L-Prolyl-tRNA(Pro). ATP + L-Proline + tRNA(Pro) <=> AMP + Diphosphate + L-Prolyl-tRNA(Pro) (R03661, EC 6.1.1.15). Catalysed by prolyl-tRNA synthetase: AXG53_14795.
L-Serine => L-Seryl-tRNA(Ser). ATP + L-Serine + tRNA(Ser) <=> AMP + Diphosphate + L-Seryl-tRNA(Ser) (R03662, EC 6.1.1.11). Catalysed by seryl-tRNA synthetase: AXG53_08820.
L-Threonine => L-Threonyl-tRNA(Thr). ATP + L-Threonine + tRNA(Thr) <=> AMP + Diphosphate + L-Threonyl-tRNA(Thr) (R03663, EC 6.1.1.3). Catalysed by threonyl-tRNA synthetase: AXG53_02645.
L-Tryptophan => L-Tryptophanyl-tRNA(Trp). ATP + L-Tryptophan + tRNA(Trp) <=> AMP + Diphosphate + L-Tryptophanyl-tRNA(Trp) (R03664, EC 6.1.1.2). Catalysed by tryptophanyl-tRNA synthetase: AXG53_16475.
L-Valine => L-Valyl-tRNA(Val). ATP + L-Valine + tRNA(Val) <=> AMP + Diphosphate + L-Valyl-tRNA(Val) (R03665, EC 6.1.1.9). Catalysed by valyl-tRNA synthetase: AXG53_14765.
L-Aspartate => L-Aspartyl-tRNA(Asp). tRNA(Asp) + L-Aspartate + ATP <=> L-Aspartyl-tRNA(Asp) + Diphosphate + AMP (R05577, EC 6.1.1.12). Catalysed by aspartyl-tRNA synthetase: AXG53_04695.
L-Glutamate => L-Glutamyl-tRNA(Glu). tRNA(Glu) + L-Glutamate + ATP <=> L-Glutamyl-tRNA(Glu) + Diphosphate + AMP (R05578, EC 6.1.1.17). Catalysed by glutamyl-tRNA synthetase: AXG53_03595.
L-Serine => L-Seryl-tRNA(Sec). ATP + L-Serine + tRNA(Sec) <=> AMP + Diphosphate + L-Seryl-tRNA(Sec) (R08218, EC 6.1.1.11). Catalysed by seryl-tRNA synthetase: AXG53_08820.

Other genes on the map
AXG53_00810: tRNA-Ala [K14218]
AXG53_00820: tRNA-Ala [K14218]
AXG53_02480: tRNA-Ala [K14218]
AXG53_07830: tRNA-Ala [K14218]
AXG53_18145: tRNA-Ala [K14218]
AXG53_18170: tRNA-Ala [K14218]
AXG53_18195: tRNA-Ala [K14218]
AXG53_09565: tRNA-Arg [K14219]
AXG53_10225: tRNA-Arg [K14219]
AXG53_10230: tRNA-Arg [K14219]
AXG53_13115: tRNA-Arg [K14219]
AXG53_19190: tRNA-Arg [K14219]
AXG53_02685: tRNA-Asn [K14220]
AXG53_11040: tRNA-Asn [K14220]
AXG53_13050: tRNA-Asp [K14221]
AXG53_13055: tRNA-Asp [K14221]
AXG53_13060: tRNA-Asp [K14221]
AXG53_10475: tRNA-Cys [K14222]
AXG53_13650: tRNA-Gln [K14223]
AXG53_15695: tRNA-Gln [K14223]
AXG53_15700: tRNA-Gln [K14223]
AXG53_00815: tRNA-Glu [K14224]
AXG53_00825: tRNA-Glu [K14224]
AXG53_10170: tRNA-Glu [K14224]
AXG53_04910: tRNA-Gly [K14225]
AXG53_10480: tRNA-Gly [K14225]
AXG53_10500: tRNA-Gly [K14225]
AXG53_10505: tRNA-Gly [K14225]
AXG53_10510: tRNA-Gly [K14225]
AXG53_13605: tRNA-Gly [K14225]
AXG53_13110: tRNA-His [K14226]
AXG53_07825: tRNA-Ile [K14227]
AXG53_08165: tRNA-Ile [K14227]
AXG53_18150: tRNA-Ile [K14227]
AXG53_18175: tRNA-Ile [K14227]
AXG53_18200: tRNA-Ile [K14227]
AXG53_00835: tRNA-Leu [K14228]
AXG53_03120: tRNA-Leu [K14228]
AXG53_03125: tRNA-Leu [K14228]
AXG53_03130: tRNA-Leu [K14228]
AXG53_10445: tRNA-Leu [K14228]
AXG53_10675: tRNA-Leu [K14228]
AXG53_13095: tRNA-Leu [K14228]
AXG53_04585: tRNA-Lys [K14229]
AXG53_13100: tRNA-Lys [K14229]
AXG53_13105: tRNA-Lys [K14229]
AXG53_07410: tRNA-Met [K14230]
AXG53_10600: tRNA-Met [K14230]
AXG53_15690: tRNA-Met [K14230]
AXG53_02475: tRNA-Phe [K14231]
AXG53_02210: tRNA-Pro [K14232]
AXG53_02215: tRNA-Pro [K14232]
AXG53_02605: tRNA-Pro [K14232]
AXG53_13120: tRNA-Pro [K14232]
AXG53_08810: tRNA-Ser [K14233]
AXG53_10235: tRNA-Ser [K14233]
AXG53_12630: tRNA-Ser [K14233]
AXG53_13010: tRNA-Ser [K14233]
AXG53_03720: tRNA-Thr [K14234]
AXG53_13600: tRNA-Thr [K14234]
AXG53_16535: tRNA-Thr [K14234]
AXG53_13590: tRNA-Trp [K14235]
AXG53_13610: tRNA-Tyr [K14236]
AXG53_02665: tRNA-Val [K14237]
AXG53_02670: tRNA-Val [K14237]
AXG53_12520: tRNA-Val [K14237]
AXG53_13065: tRNA-Val [K14237]
